# Cell cycle organisation > mitosis and meiosis > metaphase to anaphase transition > Anaphase-Promoting Complex/Cyclosome (APC/C)-dependent ubiquitination > APC/C E3 ubiquitin protein ligase complex > platform subcomplex > component APC4

Organism: Gossypium hirsutum
Source: MapMan bin assignment (PLAZA 5.0)

Genes assigned to this bin (2):
- Gohir.A10G020800
- Gohir.D10G021600

Identifier: 13.3.3.1.1.1.2
Parent bin: Cell cycle organisation > mitosis and meiosis > metaphase to anaphase transition > Anaphase-Promoting Complex/Cyclosome (APC/C)-dependent ubiquitination > APC/C E3 ubiquitin protein ligase complex > platform subcomplex
